Receptor: BCR
Organism: Equus caballus

Ligands in cell-cell communication lists:
1. LOC100058771: listed by ConnectomeDB2025; inferred from the human pair; PMID 30120235